EMBL GEMs Woeseia oceani XK5: Inorganic Ion Transport and Metabolism
Organism: Woeseia oceani XK5
32 reactions and 26 genes.
The model file names no subsystems; reactions are grouped by the subsystem or pathway that their identifiers have in BiGG, VMH, KEGG or MetaCyc, so a group may be only a fragment of its pathway.

- Arsenate + 2 Reduced glutathione → Arsenite + Oxidized glutathione + H2O in the cytosol. Arsenate reductase (EC 1.20.4.1), encoded by WP_068616243.1.
- Calcium [cytosol] + Sodium [periplasm] ⇌ Sodium [cytosol] + Calcium [periplasm]. Calcium / sodium antiporter (1:1), encoded by WP_068615381.1 or WP_068617297.1.
- H+ [cytosol] + 2 Chloride [periplasm] → 2 Chloride [cytosol] + H+ [periplasm]. Chloride transport out via proton antiport (2:1) (periplasm), no gene assigned.
- Co2+ [cytosol] + H+ [periplasm] → H+ [cytosol] + Co2+ [periplasm]. Cobalt (Co+2) transport out via proton antiport (periplasm), encoded by WP_068616413.1 or WP_068619457.1.
- 4 Cu+ + 4 H+ + O2 → 4 Cu2+ + 2 H2O in the periplasm. Cuprous Oxidase (Cu+1) (EC 1.16.3), encoded by WP_068612004.1 or WP_068614283.1.
- Cu2+ [periplasm] → Cu2+ [cytosol]. Copper transport in via permease (no H+), no gene assigned.
- ATP [cytosol] + Cu2+ [cytosol] + H2O [cytosol] → ADP [cytosol] + H+ [cytosol] + Phosphate [cytosol] + Cu2+ [periplasm]. Copper (Cu+2) ABC transporter (periplasm) (EC 3.6.3.4), encoded by WP_082989772.1.
- ATP [cytosol] + H2O [cytosol] + Fe-enterobactin [periplasm] → ADP [cytosol] + Fe-enterobactin [cytosol] + H+ [cytosol] + Phosphate [cytosol]. Fe-enterobactin transport via ABC system (periplasm) (EC 3.6.3.34), no gene assigned.
- 2 Fe-enterobactin + Reduced FMN → 2 Enterochelin + 2 Fe2+ + FMN + 2 H+ in the cytosol. Fe-enterobactin reduction (Fe(III)-unloading), no gene assigned.
- Fe2+ [cytosol] + H+ [periplasm] → H+ [cytosol] + Fe2+ [periplasm]. Iron (Fe+2) transport out via proton antiport (periplasm), encoded by WP_068619457.1.
- ATP [cytosol] + H2O [cytosol] + Fe2+ [periplasm] → ADP [cytosol] + Fe2+ [cytosol] + H+ [cytosol] + Phosphate [cytosol]. Iron (II) transport via ABC system (periplasm), encoded by WP_068616314.1 or WP_068616450.1.
- 4 Fe2+ + 4 H+ + O2 → 4 Fe3+ + 2 H2O in the periplasm. Ferroxidase (EC 1.16.3.1), encoded by WP_068612004.1 or WP_068614283.1.
- ATP [cytosol] + H2O [cytosol] + Fe3+ [periplasm] → ADP [cytosol] + Fe3+ [cytosol] + H+ [cytosol] + Phosphate [cytosol]. Iron (III) transport via ABC system (periplasm to cytoplasm) (EC 3.6.3.30), encoded by WP_068618323.1 and WP_082989828.1 and WP_082989829.1.
- Enterochelin [periplasm] + H+ [periplasm] → H+ [cytosol] + Enterochelin [extracellular space]. Enterochelin transport (secretion periplasm), encoded by WP_068617353.1.
- ATP [cytosol] + H2O [cytosol] + Magnesium [periplasm] → ADP [cytosol] + H+ [cytosol] + Magnesium [cytosol] + Phosphate [cytosol]. Magnesium (Mg+2) ABC transporter (ubtake, periplasm) (EC 3.6.3.2), encoded by WP_068612272.1 or WP_068617312.1.
- Mn2+ [cytosol] + H+ [periplasm] → H+ [cytosol] + Mn2+ [periplasm]. Manganese (Mn+2) transport out via proton antiport (periplasm), encoded by WP_068616413.1 or WP_068619457.1.
- 2 Sodium [cytosol] + 3 H+ [periplasm] → 3 H+ [cytosol] + 2 Sodium [periplasm]. Sodium proton antiporter (H:NA is 1.5) (periplasm), encoded by WP_068614444.1.
- Sodium [cytosol] + 2 H+ [periplasm] → 2 H+ [cytosol] + Sodium [periplasm]. Sodium proton antiporter (H:NA is 2) (periplasm), encoded by WP_068614274.1.
- Sodium [cytosol] + H+ [periplasm] → H+ [cytosol] + Sodium [periplasm]. Sodium transport out via proton antiport (cytoplasm to periplasm), encoded by WP_068616593.1 or WP_068617605.1 or WP_082989823.1.
- Ammonium [periplasm] ⇌ Ammonium [cytosol]. Ammonia reversible transport (periplasm), spontaneous (no gene).
- Nickel [cytosol] + H+ [periplasm] → H+ [cytosol] + Nickel [periplasm]. Nickle (Ni+2) transport out via proton antiport (periplasm), encoded by WP_068616413.1 or WP_068619457.1.
- Nitric oxide [periplasm] ⇌ Nitric oxide [cytosol]. NO transport (diffusion), spontaneous (no gene).
- O2 [periplasm] ⇌ O2 [cytosol]. O2 transport via diffusion (periplasm), spontaneous (no gene).
- ATP [cytosol] + H2O [cytosol] + Salmochelin-S4-Fe-III [periplasm] → ADP [cytosol] + H+ [cytosol] + Phosphate [cytosol] + Salmochelin-S4-Fe-III [cytosol]. Salmochelin S4 Fe III transport via ABC system periplasm, no gene assigned.
- FADH2 + 2 Salmochelin-S4-Fe-III → FAD + 2 Fe2+ + 2 H+ + 2 Salmochelin-S4 in the cytosol. Salmochelin S4 Fe III reduction Fe III unloading, no gene assigned.
- H+ [periplasm] + Salmochelin-S4 [periplasm] → H+ [cytosol] + Salmochelin-S4 [extracellular space]. Salmochelin S4 transport secretion periplasm, no gene assigned.
- H+ [periplasm] + Sulfate [periplasm] → H+ [cytosol] + Sulfate [cytosol]. Sulfate transport in via proton symport (periplasm to cytoplasm), no gene assigned.
- Zinc [cytosol] + H+ [periplasm] → H+ [cytosol] + Zinc [periplasm]. Zinc (Zn+2) transport out via proton antiport (periplasm), encoded by WP_068616413.1 or WP_068619457.1.
- Cadmium [cytosol] + H+ [periplasm] → H+ [cytosol] + Cadmium [periplasm]. Cadmium (Cd+2) transport out via proton antiport (periplasm), encoded by WP_068616413.1 or WP_068619457.1.
- Cadmium [periplasm] → Cadmium [cytosol]. Cadmium (+2) transport in via permease (no H+), no gene assigned.
- H+ [periplasm] + Potassium [periplasm] → H+ [cytosol] + Potassium [cytosol]. Potassium transport in via proton symport (periplasm), encoded by WP_068618568.1 or (WP_068618568.1 and WP_068618570.1).
- Potassium [cytosol] + H+ [periplasm] → H+ [cytosol] + Potassium [periplasm]. Potassium transport out via proton antiport (periplasm), encoded by WP_068613531.1 or WP_068615637.1 or WP_068615671.1 or WP_068616593.1 or WP_068617605.1.

Genes: WP_068616243.1, WP_068615381.1, WP_068617297.1, WP_068616413.1, WP_068619457.1, WP_068612004.1, WP_068614283.1, WP_082989772.1, WP_068616314.1, WP_068616450.1, WP_068618323.1, WP_082989828.1, WP_082989829.1, WP_068617353.1, WP_068618568.1, WP_068618570.1, WP_068613531.1, WP_068615637.1, WP_068615671.1, WP_068616593.1, WP_068617605.1, WP_068612272.1, WP_068617312.1, WP_068614444.1, WP_068614274.1, WP_082989823.1